Alternate Carbon Metabolism in Marinobacter nitratireducens AK21
Subsystem of EMBL GEMs Marinobacter nitratireducens AK21, a genome-scale metabolic model of Marinobacter nitratireducens AK21. It holds 50 reactions and 54 genes.
The model file names no subsystems; reactions are grouped by the subsystem or pathway that their identifiers have in BiGG, VMH, KEGG or MetaCyc, so a group may be only a fragment of its pathway.

1. 5-dehydro-D-gluconate reductase (5DGLCNR), EC 1.1.1.69
   5-Dehydro-D-gluconate + H+ + NADPH <=> D-Gluconate + NADP+  (cytosol)
   Genes: WP_036133800.1

2. Arabinose-5-phosphate isomerase (A5PISO), EC 5.3.1.13
   D-Ribulose 5-phosphate <=> D-Arabinose 5-phosphate  (cytosol)
   Genes: WP_036130734.1

3. N-acetylmuramate 6-phosphate hydrolase (ACM6PH), EC 4.2.1.126
   N-acetylmuramate 6-phosphate + H2O => N-Acetyl-D-glucosamine 6-phosphate + D-Lactate  (cytosol)

4. Alcohol dehydrogenase (methanol) (ALCD1), EC 1.1.1.244
   Methanol + NAD+ <=> Formaldehyde + H+ + NADH  (cytosol)
   Genes: WP_036132493.1

5. Alcohol dehydrogenase (glycerol) (ALCD19), EC 1.1.1.72
   D-Glyceraldehyde + H+ + NADH <=> Glycerol + NAD+  (cytosol)
   Genes: WP_036129416.1 or WP_036133347.1 or WP_036133877.1

6. Glycerol kinase (GLYK), EC 2.7.1.30
   ATP + Glycerol => ADP + Glycerol 3-phosphate + H+  (cytosol)
   Genes: WP_036131732.1

7. Glycerol-3-phosphate dehydrogenase (NADP) (G3PD2), EC 1.1.1.94
   Glycerol 3-phosphate + NADP+ <=> Dihydroxyacetone phosphate + H+ + NADPH  (cytosol)
   Genes: WP_036128974.1

8. Alcohol dehydrogenase (butanol) (ALCD4), EC 1.1.1, 1.1.1.-
   NAD+ + Butanol <=> Butanal + H+ + NADH  (cytosol)
   Genes: WP_036129416.1 or WP_036132493.1

9. Aldehyde dehydrogenase (acetaldehyde, NAD) (ALDD2x), EC 1.2.1.5
   Acetaldehyde + H2O + NAD+ => Acetate + 2 H+ + NADH  (cytosol)
   Genes: WP_036132513.1

10. Aldehyde dehydrogenase (acetaldehyde, NADP) (ALDD2y), EC 1.2.1.5
   Acetaldehyde + H2O + NADP+ => Acetate + 2 H+ + NADPH  (cytosol)
   Genes: WP_036132513.1

11. Aldehyde dehydrogenase (propanal, NADP) (ALDD3y)
   H2O + NADP+ + Propanal => 2 H+ + NADPH + Propionate (n-C3:0)  (cytosol)
   Genes: WP_036132513.1

12. Acetate-CoA ligase (ADP-forming) (ACCOAL), EC 6.2.1.13
   ATP + CoA + Propionate (n-C3:0) => ADP + Phosphate + Propanoyl-CoA  (cytosol)
   Genes: WP_036131569.1

13. 2-methylcitrate synthase (MCITS), EC 2.3.3.5
   H2O + Oxaloacetate + Propanoyl-CoA => 2-Methylcitrate + CoA + H+  (cytosol)
   Genes: WP_036129568.1

14. 2-methylcitrate dehydratase (MCITD), EC 4.2.1.79
   2-Methylcitrate => Cis-2-Methylaconitate + H2O  (cytosol)

15. 2-methylisocitrate dehydratase (MICITDr), EC 4.2.1.99
   Cis-2-Methylaconitate + H2O <=> Methylisocitrate  (cytosol)
   Genes: WP_036128723.1 or WP_036129551.1 or WP_036132971.1

16. Methylisocitrate lyase (MCITL2), EC 4.1.3.30
   Methylisocitrate <=> Pyruvate + Succinate  (cytosol)
   Genes: WP_036128721.1

17. 3-oxoacid CoA-transferase (Succinyl-CoA: 3-methylbutanoate) (OCOAT2r)
   Succinyl-CoA + 3-Methylbutanoic acid <=> Succinate + Isovaleryl-CoA  (cytosol)
   Genes: WP_036131742.1

18. 4-methyl-2-oxopentaoate dehydrogenase (ferredoxin) (VOR1b)
   4-Methyl-2-oxopentanoate + CoA + Ferredoxin (oxidized form 4:2) <=> CO2 + H+ + Isovaleryl-CoA + Ferredoxin (reduced form 4:2)  (cytosol)

19. 3-methyl-2-oxopentanoate dehydrogenase (ferredoxin) (VOR3b)
   (S)-3-Methyl-2-oxopentanoate + CoA + Ferredoxin (oxidized form 4:2) <=> CO2 + H+ + 2-Methylbutanoyl-CoA + Ferredoxin (reduced form 4:2)  (cytosol)

20. Phosphate acetyltransferase (PTA2), EC 2.3.1.8
   Phosphate + Propanoyl-CoA => CoA + Propanoyl phosphate  (cytosol)
   Genes: WP_036129321.1

21. Propionate kinase (PPAKr), EC 2.7.2.15
   ADP + Propanoyl phosphate <=> ATP + Propionate (n-C3:0)  (cytosol)
   Genes: WP_036129319.1

22. L-fucose isomerase (ARABDI), EC 5.3.1.3
   D Arabinose <=> D-Ribulose  (cytosol)
   Genes: WP_036127982.1

23. 3,5-cyclic-nucleotide phosphodiesterase (CDGUNPD)
   H2O + Cyclic diguanosine monophosphate => H+ + 5-Phosphoguanylyl(3->5)guanosine  (cytosol)
   Genes: WP_036127460.1 or WP_036127929.1 or WP_036129316.1 or WP_036129374.1 or WP_036130248.1 or WP_036130520.1 or WP_036131581.1 or WP_036131772.1 or WP_036132960.1 or WP_036132973.1 or WP_036133759.1 or WP_051669139.1

24. Formyl-CoA Transferase (FORCT), EC 2.8.3.16
   Formyl-CoA + Oxalate <=> Formate + Oxalyl-CoA  (cytosol)
   Genes: WP_036132277.1

25. Glucarate dehydratase (GLCRD), EC 4.2.1.40
   D-Glucarate => 5-Dehydro-4-deoxy-D-glucarate + H2O  (cytosol)

26. 5-dehydro-4-deoxyglucarate aldolase (GLCRAL), EC 4.1.2.20
   5-Dehydro-4-deoxy-D-glucarate => 2-Hydroxy-3-oxopropanoate + Pyruvate  (cytosol)
   Genes: WP_081849591.1

27. Hydroxypyruvate isomerase (HPYRI), EC 5.3.1.22
   Hydroxypyruvate <=> 2-Hydroxy-3-oxopropanoate  (cytosol)
   Genes: WP_036127346.1

28. Tartronate semialdehyde reductase (TRSARr), EC 1.1.1.60
   2-Hydroxy-3-oxopropanoate + H+ + NADH <=> (R)-Glycerate + NAD+  (cytosol)
   Genes: WP_036127348.1

29. Hexokinase (D-fructose:ATP) (HEX7), EC 2.7.1.4
   ATP + D-Fructose => ADP + D-Fructose 6-phosphate + H+  (cytosol)
   Genes: WP_036133038.1

30. Hydroxypyruvate reductase (NADH) (HPYRRx), EC 1.1.1.81
   H+ + Hydroxypyruvate + NADH => (R)-Glycerate + NAD+  (cytosol)
   Genes: WP_036127724.1 or WP_036129838.1

31. Lactaldehyde dehydrogenase (LCADi), EC 1.2.1.22
   H2O + L-Lactaldehyde + NAD+ => 2 H+ + L-Lactate + NADH  (cytosol)
   Genes: WP_036133877.1

32. Lacaldehyde reductase (S-propane-1,2-diol forming) (LCARS), EC 1.1.1.77
   H+ + L-Lactaldehyde + NADH <=> (S)-Propane-1,2-diol + NAD+  (cytosol)
   Genes: WP_036129416.1

33. Malate decarboxylating oxidoreductase (decarboxylating) (MALDDH), EC 1.1.1.83
   D-Malate + NAD+ => CO2 + NADH + Pyruvate  (cytosol)
   Genes: WP_036131552.1

34. Phosphoglycolate phosphatase (PGLYCP), EC 3.1.3.18
   2-Phosphoglycolate + H2O => Glycolate + Phosphate  (cytosol)
   Genes: WP_036129728.1 or WP_036132729.1

35. Glycolate oxidase (GLYCTO2)
   Glycolate + Ubiquinone-8 => Glyoxylate + Ubiquinol-8  (cytosol)
   Genes: (WP_036132299.1 and WP_036132301.1) or (WP_036132296.1 and WP_036132299.1 and WP_036132301.1)

36. Glycolate oxidase (GLYCTO3)
   Glycolate + Menaquinone 8 => Glyoxylate + Menaquinol 8  (cytosol)
   Genes: (WP_036132299.1 and WP_036132301.1) or (WP_036132296.1 and WP_036132299.1 and WP_036132301.1)

37. Glycolate oxidase (GLYCTO4)
   2-Demethylmenaquinone 8 + Glycolate => 2-Demethylmenaquinol 8 + Glyoxylate  (cytosol)
   Genes: (WP_036132299.1 and WP_036132301.1) or (WP_036132296.1 and WP_036132299.1 and WP_036132301.1)

38. Phosphomannomutase (PMANM), EC 5.4.2.8
   D-Mannose 1-phosphate <=> D-Mannose 6-phosphate  (cytosol)
   Genes: WP_036132772.1 or WP_036134140.1

39. Phosphopentomutase (PPM), EC 5.4.2, 5.4.2.2, 5.4.2.7
   Alpha-D-Ribose 1-phosphate <=> Alpha-D-Ribose 5-phosphate  (cytosol)
   Genes: WP_036134140.1

40. Trehalose-6-phosphate hydrolase (TRE6PH), EC 3.2.1.93
   H2O + Alpha,alpha'-Trehalose 6-phosphate => D-Glucose 6-phosphate + D-Glucose  (cytosol)
   Genes: WP_036128122.1

41. Phosphoglucomutase (PGMT), EC 5.4.2.5
   D-Glucose 1-phosphate <=> D-Glucose 6-phosphate  (cytosol)
   Genes: WP_036130849.1 or WP_036134140.1

42. UDPglucose 4-epimerase (UDPG4E), EC 5.1.3.2
   UDPglucose <=> UDPgalactose  (cytosol)
   Genes: WP_036128653.1 or WP_036128776.1 or WP_036130873.1 or WP_051669027.1 or WP_081849513.1

43. Amylomaltase (maltotriose) (AMALT1), EC 2.4.1.25
   Maltose + Maltotriose => D-Glucose + Maltotetraose  (cytosol)
   Genes: WP_036129039.1

44. Amylomaltase (maltotetraose) (AMALT2), EC 2.4.1.25
   Maltose + Maltotetraose => D-Glucose + Maltopentaose  (cytosol)
   Genes: WP_036129039.1

45. Amylomaltase (maltopentaose) (AMALT3), EC 2.4.1.25
   Maltose + Maltopentaose => D-Glucose + Maltohexaose  (cytosol)
   Genes: WP_036129039.1

46. Amylomaltase (maltohexaose) (AMALT4), EC 2.4.1.25
   Maltose + Maltohexaose => D-Glucose + Maltoheptaose  (cytosol)
   Genes: WP_036129039.1

47. Maltodextrin phosphorylase (maltoheptaose) (MLTP3), EC 2.4.1.1
   Maltoheptaose + Phosphate <=> D-Glucose 1-phosphate + Maltohexaose  (cytosol)

48. Maltodextrin phosphorylase (maltopentaose) (MLTP1), EC 2.4.1.1
   Maltopentaose + Phosphate <=> D-Glucose 1-phosphate + Maltotetraose  (cytosol)

49. Maltodextrin phosphorylase (maltohexaose) (MLTP2), EC 2.4.1.1
   Maltohexaose + Phosphate <=> D-Glucose 1-phosphate + Maltopentaose  (cytosol)

50. Maltodextrin glucosidase (maltotetraose) (MLTG2)
   H2O + Maltotetraose => D-Glucose + Maltotriose  (cytosol)

Genes: WP_036133800.1, WP_036130734.1, WP_036131569.1, WP_036132493.1, WP_036129416.1, WP_036133347.1, WP_036133877.1, WP_036132513.1, WP_036129039.1, WP_036127982.1, WP_036127460.1, WP_036127929.1, WP_036129316.1, WP_036129374.1, WP_036130248.1, WP_036130520.1, WP_036131581.1, WP_036131772.1, WP_036132960.1, WP_036132973.1, WP_036133759.1, WP_051669139.1, WP_036132277.1, WP_036128974.1, WP_081849591.1, WP_036132299.1, WP_036132301.1, WP_036132296.1, WP_036131732.1, WP_036133038.1, WP_036127346.1, WP_036127724.1, WP_036129838.1, WP_036131552.1, WP_036128721.1, WP_036129568.1, WP_036128723.1, WP_036129551.1, WP_036132971.1, WP_036131742.1, WP_036129728.1, WP_036132729.1, WP_036130849.1, WP_036134140.1, WP_036132772.1, WP_036129319.1, WP_036129321.1, WP_036128122.1, WP_036127348.1, WP_036128653.1, WP_036128776.1, WP_036130873.1, WP_051669027.1, WP_081849513.1